# gene08793-v1.0-hybrid targets

Organism: Fragaria vesca
Source: PlantRegMap
Method: promoter scan with the factor's binding motif, no further support

Genes with the motif in their promoter (267):
gene32442-v1.0-hybrid, gene03127-v1.0-hybrid, gene02017-v1.0-hybrid, gene24540-v1.0-hybrid, gene14186-v1.0-hybrid, gene09176-v1.0-hybrid, gene30869-v1.0-hybrid, gene06121-v1.0-hybrid, gene11078-v1.0-hybrid, gene03128-v1.0-hybrid, gene15015-v1.0-hybrid, gene22445-v1.0-hybrid, gene35224-v1.0-hybrid, gene22816-v1.0-hybrid, gene20626-v1.0-hybrid, gene29479-v1.0-hybrid, gene02208-v1.0-hybrid, gene25460-v1.0-hybrid, gene32116-v1.0-hybrid, gene27274-v1.0-hybrid, gene15997-v1.0-hybrid, gene06597-v1.0-hybrid, gene28101-v1.0-hybrid, gene01201-v1.0-hybrid, gene30959-v1.0-hybrid,
gene30497-v1.0-hybrid, gene00599-v1.0-hybrid, gene26988-v1.0-hybrid, gene11252-v1.0-hybrid, gene28054-v1.0-hybrid, gene23641-v1.0-hybrid, gene12168-v1.0-hybrid, gene16399-v1.0-hybrid, gene15578-v1.0-hybrid, gene31522-v1.0-hybrid, gene27295-v1.0-hybrid, gene14339-v1.0-hybrid, gene35232-v1.0-hybrid, gene06614-v1.0-hybrid, gene00641-v1.0-hybrid, gene08574-v1.0-hybrid, gene08919-v1.0-hybrid, gene11010-v1.0-hybrid, gene23552-v1.0-hybrid, gene22196-v1.0-hybrid, gene08843-v1.0-hybrid, gene28135-v1.0-hybrid, gene26485-v1.0-hybrid, gene22248-v1.0-hybrid, gene01794-v1.0-hybrid,
gene30621-v1.0-hybrid, gene01884-v1.0-hybrid, gene15153-v1.0-hybrid, gene34752-v1.0-hybrid, gene14169-v1.0-hybrid, gene05066-v1.0-hybrid, gene23864-v1.0-hybrid, gene23110-v1.0-hybrid, gene02228-v1.0-hybrid, gene29741-v1.0-hybrid, gene31506-v1.0-hybrid, gene26507-v1.0-hybrid, gene07066-v1.0-hybrid, gene27296-v1.0-hybrid, gene29211-v1.0-hybrid, gene09726-v1.0-hybrid, gene22072-v1.0-hybrid, gene07941-v1.0-hybrid, gene34867-v1.0-hybrid, gene17006-v1.0-hybrid, gene11554-v1.0-hybrid, gene27309-v1.0-hybrid, gene26177-v1.0-hybrid, gene08182-v1.0-hybrid, gene33939-v1.0-hybrid,
gene23090-v1.0-hybrid, gene21539-v1.0-hybrid, gene19836-v1.0-hybrid, gene19768-v1.0-hybrid, gene07447-v1.0-hybrid, gene21567-v1.0-hybrid, gene07822-v1.0-hybrid, gene15447-v1.0-hybrid, gene30693-v1.0-hybrid, gene25579-v1.0-hybrid, gene04867-v1.0-hybrid, gene10182-v1.0-hybrid, gene05228-v1.0-hybrid, gene16435-v1.0-hybrid, gene06890-v1.0-hybrid, gene28103-v1.0-hybrid, gene18767-v1.0-hybrid, gene34085-v1.0-hybrid, gene12018-v1.0-hybrid, gene35169-v1.0-hybrid, gene13930-v1.0-hybrid, gene24401-v1.0-hybrid, gene00720-v1.0-hybrid, gene12492-v1.0-hybrid, gene20610-v1.0-hybrid,
gene02114-v1.0-hybrid, gene15340-v1.0-hybrid, gene25349-v1.0-hybrid, gene17662-v1.0-hybrid, gene21292-v1.0-hybrid, gene17746-v1.0-hybrid, gene10756-v1.0-hybrid, gene21568-v1.0-hybrid, gene16328-v1.0-hybrid, gene26650-v1.0-hybrid, gene00549-v1.0-hybrid, gene05457-v1.0-hybrid, gene17956-v1.0-hybrid, gene21755-v1.0-hybrid, gene05106-v1.0-hybrid, gene25448-v1.0-hybrid, gene34696-v1.0-hybrid, gene11379-v1.0-hybrid, gene03237-v1.0-hybrid, gene21538-v1.0-hybrid, gene18537-v1.0-hybrid, gene11617-v1.0-hybrid, gene26542-v1.0-hybrid, gene04179-v1.0-hybrid, gene23556-v1.0-hybrid,
gene21140-v1.0-hybrid, gene14153-v1.0-hybrid, gene14866-v1.0-hybrid, gene27078-v1.0-hybrid, gene29435-v1.0-hybrid, gene29908-v1.0-hybrid, gene00721-v1.0-hybrid, gene03541-v1.0-hybrid, gene25459-v1.0-hybrid, gene10001-v1.0-hybrid, gene06412-v1.0-hybrid, gene06613-v1.0-hybrid, gene34807-v1.0-hybrid, gene01890-v1.0-hybrid, gene06642-v1.0-hybrid, gene05235-v1.0-hybrid, gene07537-v1.0-hybrid, gene11853-v1.0-hybrid, gene18893-v1.0-hybrid, gene35229-v1.0-hybrid, gene07028-v1.0-hybrid, gene27666-v1.0-hybrid, gene22058-v1.0-hybrid, gene01133-v1.0-hybrid, gene25565-v1.0-hybrid,
gene05734-v1.0-hybrid, gene07395-v1.0-hybrid, gene11643-v1.0-hybrid, gene07689-v1.0-hybrid, gene26662-v1.0-hybrid, gene01106-v1.0-hybrid, gene34343-v1.0-hybrid, gene29632-v1.0-hybrid, gene00305-v1.0-hybrid, gene34349-v1.0-hybrid, gene00991-v1.0-hybrid, gene14489-v1.0-hybrid, gene11580-v1.0-hybrid, gene08625-v1.0-hybrid, gene10476-v1.0-hybrid, gene02397-v1.0-hybrid, gene15811-v1.0-hybrid, gene25574-v1.0-hybrid, gene28651-v1.0-hybrid, gene29258-v1.0-hybrid, gene02479-v1.0-hybrid, gene28175-v1.0-hybrid, gene34890-v1.0-hybrid, gene17437-v1.0-hybrid, gene02112-v1.0-hybrid,
gene10618-v1.0-hybrid, gene34735-v1.0-hybrid, gene21784-v1.0-hybrid, gene18315-v1.0-hybrid, gene04958-v1.0-hybrid, gene14547-v1.0-hybrid, gene16467-v1.0-hybrid, gene16728-v1.0-hybrid, gene22716-v1.0-hybrid, gene15396-v1.0-hybrid, gene17200-v1.0-hybrid, gene12807-v1.0-hybrid, gene26684-v1.0-hybrid, gene16352-v1.0-hybrid, gene14312-v1.0-hybrid, gene14230-v1.0-hybrid, gene04359-v1.0-hybrid, gene08885-v1.0-hybrid, gene31520-v1.0-hybrid, gene28772-v1.0-hybrid, gene23962-v1.0-hybrid, gene17489-v1.0-hybrid, gene02016-v1.0-hybrid, gene07657-v1.0-hybrid, gene11113-v1.0-hybrid,
gene08206-v1.0-hybrid, gene14865-v1.0-hybrid, gene26763-v1.0-hybrid, gene22334-v1.0-hybrid, gene10209-v1.0-hybrid, gene35213-v1.0-hybrid, gene13753-v1.0-hybrid, gene07611-v1.0-hybrid, gene24548-v1.0-hybrid, gene28081-v1.0-hybrid, gene29584-v1.0-hybrid, gene15016-v1.0-hybrid, gene28531-v1.0-hybrid, gene18851-v1.0-hybrid, gene10388-v1.0-hybrid, gene34837-v1.0-hybrid, gene25322-v1.0-hybrid, gene30807-v1.0-hybrid, gene32371-v1.0-hybrid, gene15094-v1.0-hybrid, gene13109-v1.0-hybrid, gene18126-v1.0-hybrid, gene17863-v1.0-hybrid, gene21391-v1.0-hybrid, gene12863-v1.0-hybrid,
gene13202-v1.0-hybrid, gene12133-v1.0-hybrid, gene02119-v1.0-hybrid, gene22715-v1.0-hybrid, gene21072-v1.0-hybrid, gene17831-v1.0-hybrid, gene18687-v1.0-hybrid, gene23678-v1.0-hybrid, gene27717-v1.0-hybrid, gene11469-v1.0-hybrid, gene28702-v1.0-hybrid, gene12144-v1.0-hybrid, gene00356-v1.0-hybrid, gene17782-v1.0-hybrid, gene13575-v1.0-hybrid, gene08938-v1.0-hybrid, gene14340-v1.0-hybrid, gene18059-v1.0-hybrid, gene10406-v1.0-hybrid, gene19981-v1.0-hybrid, gene14899-v1.0-hybrid, gene23712-v1.0-hybrid, gene06118-v1.0-hybrid, gene07472-v1.0-hybrid, gene24046-v1.0-hybrid,
gene27604-v1.0-hybrid, gene31576-v1.0-hybrid, gene12184-v1.0-hybrid, gene08771-v1.0-hybrid, gene33912-v1.0-hybrid, gene29621-v1.0-hybrid, gene25447-v1.0-hybrid, gene27671-v1.0-hybrid, gene16085-v1.0-hybrid, gene03049-v1.0-hybrid, gene21040-v1.0-hybrid, gene11074-v1.0-hybrid, gene20633-v1.0-hybrid, gene05392-v1.0-hybrid, gene09022-v1.0-hybrid, gene31473-v1.0-hybrid, gene17044-v1.0-hybrid
